Chlorella Ohadii GEM (fayazsoleymani/c_ohadii_GEM): diacylglycerol synthesis, endoplasmic reticulum
Organism: Chlorella ohadii
4 reactions and 3 genes.
The model file names no subsystems; reactions are grouped by the subsystem or pathway that their identifiers have in BiGG, VMH, KEGG or MetaCyc, so a group may be only a fragment of its pathway.

1. phosphatic acid phosphatase (PAP_h3)
   [GP1001] PA(16:0/18:0), prokaryotic [chloroplast] + H2O [chloroplast] + 2.76024e-05 prot_KAI7843901.1 [0] -> [GL0201] DG(18:0/16:0), prokaryotic [chloroplast] + phosphate [chloroplast]
   Genes: KAI7840444.1

2. phosphatic acid phosphatase (dRXN_PAP_r6_ENDOPLASMICRETICULUM)
   [GP1001] PA(18:0/18:1(9Z)) + H2O -> [GL0201] DG(18:0/18:1(9Z)) + phosphate  (endoplasmicReticulum)

3. phosphatic acid phosphatase (dRXN_PAP_r8_ENDOPLASMICRETICULUM)
   [GP1001] PA(18:1(9Z)/18:1(9Z)) + H2O -> [GL0201] DG(18:1(9Z)/18:1(9Z)) + phosphate  (endoplasmicReticulum)

4. dodecanoyl-[acyl-carrier-protein]:malonyl-[acyl-carrier-protein] C-acyltransferase (decarboxylating)_chloroplast (dRXN_R04726_CHLOROPLAST_r)
   CO2 + Acyl-carrier protein + 3-Oxotetradecanoyl-[acp] -> Dodecanoyl-[acyl-carrier protein] + Malonyl-[acyl-carrier protein]  (chloroplast)
   Genes: KAI7840743.1 or KAI7840744.1